A KEGG organism pathway
Organism: Globicephala melas (long-finned pilot whale) (Eukaryotes > Animals > Mammals > Artiodactyla)
Genes are placed on KEGG's reference pathway by orthology. The organism may not use every step.

## Genes
* IDE (115857783): insulysin [K01408; EC 3.4.24.56]
* NECTIN1 (115843336): poliovirus receptor-related protein 1 [K06081]
* ITGA5 (115858640): integrin alpha 5 [K06484]
* ITGB3 (115849108): (RefSeq) integrin beta-3 [K06493]
* NECTIN2 (115862322): poliovirus receptor-related protein 2 [K06531]
* IGF2R (115851271): insulin-like growth factor 2 receptor [K06564]

Name of this pathway: Virion - Herpesvirus - Globicephala melas (long-finned pilot whale)
KEGG pathway gmf03266
Class: Genetic Information Processing > Information processing in viruses
